# Glycerophospholipid metabolism - Corynebacterium heidelbergense
KEGG pathway chei00564
Organism: Corynebacterium heidelbergense (Prokaryotes > Bacteria > Actinomycetota > Corynebacterium)
Genes are placed on KEGG's reference pathway by orthology. The organism may not use every step.
Class: Metabolism > Lipid metabolism

Reactions
* Phosphatidate => CDP-diacylglycerol. CTP + Phosphatidate <=> Diphosphate + CDP-diacylglycerol (R01799, EC 2.7.7.41). Catalysed by phosphatidate cytidylyltransferase: cdsA (CHEID_06095).
* 1,2-Diacyl-sn-glycerol => Phosphatidate. ATP + 1,2-Diacyl-sn-glycerol <=> ADP + Phosphatidate (R02240, EC 2.7.1.107). Catalysed by diacylglycerol kinase (ATP): dagK (CHEID_00315).
* sn-Glycero-3-phosphocholine => sn-Glycerol 3-phosphate + Choline. sn-Glycero-3-phosphocholine + H2O <=> Choline + sn-Glycerol 3-phosphate (R01030, EC 3.1.4.46). Catalysed by glycerophosphoryl diester phosphodiesterase: glpQ1 (CHEID_00575).
* sn-Glycerol 3-phosphate <=> Glycerone phosphate. sn-Glycerol 3-phosphate + NAD+ <=> Glycerone phosphate + NADH + H+ (R00842, EC 1.1.1.94). Catalysed by glycerol-3-phosphate dehydrogenase (NAD(P)+): gpsA (CHEID_06365).
* 1-Acyl-sn-glycerol 3-phosphate => Phosphatidate. Phosphatidate + CoA <=> 1-Acyl-sn-glycerol 3-phosphate + Acyl-CoA (R02241, EC 2.3.1.51). Catalysed by 1-acyl-sn-glycerol-3-phosphate acyltransferase: plsC2 (CHEID_03980).
* sn-Glycerol 3-phosphate <=> Glycerone phosphate. sn-Glycerol 3-phosphate + NADP+ <=> Glycerone phosphate + NADPH + H+ (R00844, EC 1.1.1.94). Catalysed by glycerol-3-phosphate dehydrogenase (NAD(P)+): gpsA.
* sn-Glycerol 3-phosphate <=> Glycerone phosphate. sn-Glycerol 3-phosphate + FAD <=> Glycerone phosphate + FADH2 (R00848, EC 1.1.5.3). Catalysed by glycerol-3-phosphate dehydrogenase: glpD (CHEID_00305).
* sn-Glycero-3-phosphoethanolamine => Ethanolamine + sn-Glycerol 3-phosphate. sn-Glycero-3-phosphoethanolamine + H2O <=> Ethanolamine + sn-Glycerol 3-phosphate (R01470, EC 3.1.4.46). Catalysed by glycerophosphoryl diester phosphodiesterase: glpQ1.
* CDP-diacylglycerol => Phosphatidylglycerophosphate. CDP-diacylglycerol + sn-Glycerol 3-phosphate <=> CMP + Phosphatidylglycerophosphate (R01801, EC 2.7.8.5). Catalysed by CDP-diacylglycerol---glycerol-3-phosphate 3-phosphatidyltransferase: pgsA2 (CHEID_05830).
* Phosphatidylglycerol => Cardiolipin. 2 Phosphatidylglycerol <=> Cardiolipin + Glycerol (R07390, EC 2.7.8.-). Catalysed by cardiolipin synthase A/B: cls (CHEID_01370).
